B cell receptor signaling pathway - Chlorocebus sabaeus (green monkey)
KEGG pathway csab04662
Organism: Chlorocebus sabaeus (green monkey) (Eukaryotes > Animals > Mammals > Primates)
The steps and any description are KEGG's general ones. This genome's genes are matched to them by orthology.
Class: Organismal Systems > Immune system

B cells are an important component of adaptive immunity. They produce and secrete millions of different antibody molecules, each of which recognizes a different (foreign) antigen. The B cell receptor (BCR) is an integral membrane protein complex that is composed of two immunoglobulin (Ig) heavy chains, two Ig light chains and two heterodimers of Ig-alpha and Ig-beta. After BCR ligation by antigen, three main protein tyrosine kinases (PTKs) -the SRC-family kinase LYN, SYK and the TEC-family kinase BTK- are activated. Phosphatidylinositol 3-kinase (PI3K) and phospholipase C-gamma 2 (PLC-gamma 2) are important downstream effectors of BCR signalling. This signalling ultimately results in the expression of immediate early genes that further activate the expression of other genes involved in B cell proliferation, differentiation and Ig production as well as other processes.

[Interactions and regulation (reference wiring, genes placed by orthology)]
  103224088 [IGH] group (103224088 [IGH], 103229820 [IGH], 103229828 [IGH], 103229838 [IGH], 103229839 [IGH], 103229845 [IGH], 103229849 [IGH], 103229850 [IGH], 103229864 [IGH], 103229935 [IGH], 103229939 [IGH], 103229942 [IGH], 103229943 [IGH], 103247608 [IGH]) activates LYN.
  LYN phosphorylates CD79A, CD79B, BTK, SYK and CD19/103230281 [CD19].
  LYN activates DAPP1 by phosphorylation.
  LYN activates BANK1.
  SYK phosphorylates BLNK and PLCG2.
  SYK activates PIK3AP1 by phosphorylation.
  BLNK binds BTK and GRB2.
  BTK phosphorylates PLCG2.
  PLCG2 binds BLNK.
  PLCG2 is linked to RASGRP3 and PRKCB via Diacylglycerol.
  PLCG2 activates D-myo-Inositol 1,4,5-trisphosphate.
  PRKCB activates CARD11 by phosphorylation.
  RASGRP3 activates HRAS/KRAS/NRAS.
  HRAS/KRAS/NRAS acts indirectly on FOS/JUN.
  HRAS/KRAS/NRAS activates RAF1.
  RAF1 activates MAP2K1/MAP2K2 by phosphorylation.
  MAP2K1/MAP2K2 activates MAPK1/MAPK3 by phosphorylation.
  MAPK1/MAPK3 activates FOS/JUN by phosphorylation.
  GRB2 binds SOS1/SOS2.
  SOS1/SOS2 activates RASGRP3.
  PIK3AP1 binds PIK3CA group (PIK3CA, PIK3CD, PIK3CB, PIK3R1, PIK3R3, PIK3R2).
  PIK3CA group is linked to AKT1/AKT3/AKT2 via Phosphatidylinositol-3,4,5-trisphosphate.
  AKT1/AKT3/AKT2 inhibits GSK3B by phosphorylation.
  AKT1/AKT3/AKT2 phosphorylates the complex of IKBKB + IKBKG + CHUK.
  DAPP1 activates RAC1/RAC2/RAC3.
  BANK1 binds PLCG2.
  CD19/103230281 [CD19] activates PIK3CA group and VAV3/VAV1/VAV2.
  PTPN6 binds LILRA5 group (LILRA5, LILRB5, LILRA4, 103235248 [LILR], 103235254 [LILR], 103235257 [LILR], 103235273 [LILR], 103235274 [LILR], 103235275 [LILR], 103235477 [LILR], 103235563 [LILR], 103247837 [LILR]), CD22 and CD72.
  PTPN6 inhibits BTK and SYK by dephosphorylation.
  BLK binds BANK1.
  BLK activates PLCG2 by phosphorylation.
  VAV3/VAV1/VAV2 binds BLNK.
  VAV3/VAV1/VAV2 activates RAC1/RAC2/RAC3.
  Calcium cation activates PPP3CC group (PPP3CC, PPP3CB, PPP3CA, PPP3R2, PPP3R1).
  PPP3CC group dephosphorylates NFATC2/NFATC1/NFATC3.
  INPP5D/INPPL1 binds FCGR2B.
  INPP5D/INPPL1 inhibits Phosphatidylinositol-3,4,5-trisphosphate by dephosphorylation.
  The complex of MALT1 + BCL10 + CARD11 activates IKBKG by ubiquitination.
  IKBKB phosphorylates NFKBIB/NFKBIA/NFKBIE.
  NFKBIB/NFKBIA/NFKBIE dissociates from NFKB1/RELA.

[Genes]
  BLK (103215326): BLK proto-oncogene, Src family tyrosine kinase [K08890; EC 2.7.10.2]
  PPP3CC (103215459): protein phosphatase 3 catalytic subunit gamma [K04348; EC 3.1.3.16]
  IKBKB (103215686): inhibitor of nuclear factor kappa [K07209; EC 2.7.11.10]
  PPP3CB (103215997): protein phosphatase 3 catalytic subunit beta [K04348; EC 3.1.3.16]
  BLNK (103216327): B-cell linker [K07371]
  PIK3AP1 (103216329): phosphoinositide-3-kinase adaptor protein 1 [K12230]
  CHUK (103216382): conserved helix-loop-helix ubiquitous kinase [K04467; EC 2.7.11.10]
  INPP5D (103218100): inositol polyphosphate-5-phosphatase [K03084; EC 3.1.3.86]
  PTPN6 (103218491): protein tyrosine phosphatase, non-receptor type 6 [K05697; EC 3.1.3.48]
  KRAS (103218763): KRAS proto-oncogene, GTPase [K07827]
  PPP3R2 (103219106): protein phosphatase 3 regulatory subunit B, beta [K06268]
  SYK (103219736): spleen associated tyrosine kinase [K05855; EC 2.7.10.2]
  CD72 (103219871): CD72 molecule [K06504]
  PPP3R1 (103220127): protein phosphatase 3 regulatory subunit B, alpha [K06268]
  SOS1 (103220440): SOS Ras/Rac guanine nucleotide exchange factor 1 [K03099]
  RASGRP3 (103220524): RAS guanyl releasing protein 3 [K12362]
  PIK3CA (103221212): phosphatidylinositol-4,5-bisphosphate 3-kinase catalytic subunit alpha [K00922; EC 2.7.1.153]
  NFKBIE (103221434): NFKB inhibitor epsilon [K05872]
  PIK3R1 (103222594): phosphoinositide-3-kinase regulatory subunit 1 [K02649]
  MAPK1 (103222941): mitogen-activated protein kinase 1 [K04371; EC 2.7.11.24]
  RAC2 (103223272): ras-related C3 botulinum toxin substrate 2 (rho family, small GTP binding protein Rac2) [K07860]
  FCGR2B (103223672): Fc fragment of IgG receptor IIb [K12560]
  103224088: uncharacterized LOC103224088 [K06856]
  NRAS (103224167): neuroblastoma RAS viral oncogene homolog [K07828]
  VAV3 (103224335): vav guanine nucleotide exchange factor 3 [K05730]
  BCL10 (103224518): B-cell CLL/lymphoma 10 [K07368]
  JUN (103224726): Jun proto-oncogene, AP-1 transcription factor subunit [K04448]
  PIK3R3 (103224900): phosphoinositide-3-kinase regulatory subunit 3 [K02649]
  PIK3CD (103225637): phosphatidylinositol-4,5-bisphosphate 3-kinase catalytic subunit delta [K00922; EC 2.7.1.153]
  RELA (103227364): RELA proto-oncogene, NF-kB subunit [K04735]
  RAF1 (103228031): Raf-1 proto-oncogene, serine/threonine kinase [K04366; EC 2.7.11.1]
  GSK3B (103228213): glycogen synthase kinase 3 beta [K03083; EC 2.7.11.26]
  NFKBIA (103228823): NFKB inhibitor alpha [K04734]
  SOS2 (103228953): SOS Ras/Rho guanine nucleotide exchange factor 2 [K03099]
  FOS (103229352): Fos proto-oncogene, AP-1 transcription factor subunit [K04379]
  AKT1 (103229784): AKT serine/threonine kinase 1 [K04456; EC 2.7.11.1]
  103229820: putative V-set and immunoglobulin domain-containing-like protein IGHV4OR15-8 [K06856]
  103229828: putative V-set and immunoglobulin domain-containing-like protein IGHV4OR15-8 [K06856]
  PRKCB (103229829): protein kinase [K19662; EC 2.7.11.13]
  103229838: putative V-set and immunoglobulin domain-containing-like protein IGHV4OR15-8 [K06856]
  103229839: uncharacterized LOC103229839 [K06856]
  103229845: putative V-set and immunoglobulin domain-containing-like protein IGHV4OR15-8 [K06856]
  103229849: putative V-set and immunoglobulin domain-containing-like protein IGHV4OR15-8 [K06856]
  103229850: putative V-set and immunoglobulin domain-containing-like protein IGHV4OR15-8 [K06856]
  103229864: uncharacterized LOC103229864 [K06856]
  103229935: uncharacterized LOC103229935 [K06856]
  103229939: putative V-set and immunoglobulin domain-containing-like protein IGHV4OR15-8 [K06856]
  103229942: uncharacterized LOC103229942 [K06856]
  103229943: uncharacterized LOC103229943 [K06856]
  CR2 (103230175): complement C3d receptor 2 [K04012]
  103230281: B-lymphocyte antigen CD19-like [K06465]
  MAPK3 (103230532): mitogen-activated protein kinase 3 [K04371; EC 2.7.11.24]
  AKT3 (103230869): AKT serine/threonine kinase 3 [K04456; EC 2.7.11.1]
  CD19 (103231655): B-lymphocyte antigen CD19 [K06465]
  BTK (103232359): Bruton tyrosine kinase [K07370; EC 2.7.10.2]
  IKBKG (103232832): inhibitor of nuclear factor kappa [K07210]
  NFATC3 (103233238): nuclear factor of activated T-cells 3 [K17333]
  PLCG2 (103233371): phospholipase [K05859; EC 3.1.4.11]
  MAP2K2 (103233717): mitogen-activated protein kinase kinase 2 [K04369; EC 2.7.12.2]
  VAV1 (103233784): vav guanine nucleotide exchange factor 1 [K05730]
  PIK3R2 (103234391): phosphoinositide-3-kinase regulatory subunit 2 [K02649]
  CD22 (103234504): CD22 molecule [K06467]
  NFKBIB (103234643): NFKB inhibitor beta [K02581]
  AKT2 (103234702): AKT serine/threonine kinase 2 [K04456; EC 2.7.11.1]
  CD79A (103234747): CD79a molecule [K06506]
  LILRA5 (103235247): leukocyte immunoglobulin like receptor A5 [K06512]
  103235248: leukocyte immunoglobulin-like receptor [K06512]
  LILRB5 (103235252): leukocyte immunoglobulin like receptor B5 [K06512]
  103235254: leukocyte immunoglobulin-like receptor [K06512]
  103235257: leukocyte immunoglobulin-like receptor [K06512]
  LILRA4 (103235264): leukocyte immunoglobulin like receptor A4 [K06512]
  103235273: leukocyte immunoglobulin-like receptor [K06512]
  103235274: leukocyte immunoglobulin-like receptor [K06512]
  103235275: leukocyte immunoglobulin-like receptor [K06512]
  103235477: leukocyte immunoglobulin-like receptor [K06512]
  103235563: leukocyte immunoglobulin-like receptor [K06512]
  DAPP1 (103236030): dual adaptor of phosphotyrosine and 3-phosphoinositides 1 [K12229]
  PPP3CA (103236040): protein phosphatase 3 catalytic subunit alpha [K04348; EC 3.1.3.16]
  BANK1 (103236045): B-cell scaffold protein with ankyrin repeats 1 [K26239]
  NFKB1 (103236047): nuclear factor kappa [K02580]
  LYN (103236819): LYN proto-oncogene, Src family tyrosine kinase [K05854; EC 2.7.10.2]
  IFITM1 (103238018): interferon induced transmembrane protein 1 [K19831]
  VAV2 (103239674): vav guanine nucleotide exchange factor 2 [K05730]
  CD81 (103240440): CD81 molecule [K06508]
  PIK3CB (103241599): phosphatidylinositol-4,5-bisphosphate 3-kinase catalytic subunit beta [K00922; EC 2.7.1.153]
  GRB2 (103243048): growth factor receptor bound protein 2 [K04364]
  CD79B (103243210): CD79b molecule [K06507]
  RAC3 (103243748): ras-related C3 botulinum toxin substrate 3 (rho family, small GTP binding protein Rac3) [K07861]
  NFATC1 (103244028): nuclear factor of activated T-cells 1 [K04446]
  MALT1 (103244208): MALT1 paracaspase [K07369; EC 3.4.22.-]
  NFATC2 (103244215): nuclear factor of activated T-cells 2 [K17332]
  MAP2K1 (103245451): mitogen-activated protein kinase kinase 1 [K04368; EC 2.7.12.2]
  HRAS (103246363): HRas proto-oncogene, GTPase [K02833]
  RAC1 (103246815): ras-related C3 botulinum toxin substrate 1 (rho family, small GTP binding protein Rac1) [K04392]
  CARD11 (103246958): caspase recruitment domain family member 11 [K07367]
  103247608: uncharacterized LOC103247608 [K06856]
  103247837: leukocyte immunoglobulin-like receptor [K06512]
  INPPL1 (103247996): inositol polyphosphate phosphatase like 1 [K15909; EC 3.1.3.86]

[Compounds on the reference map, across all species]
Calcium cation; Diacylglycerol; D-myo-Inositol 1,4,5-trisphosphate; Phosphatidylinositol-3,4,5-trisphosphate

[Related pathways]
  MAPK signaling pathway; Calcium signaling pathway; NF-kappa B signaling pathway; Ubiquitin mediated proteolysis; PI3K-Akt signaling pathway; Complement and coagulation cascades; Regulation of actin cytoskeleton
